# Lenep
Organism: Mus musculus (translated from human by orthology)
Identifier: Q9WVB6
Protein name: Lens epithelial cell protein LEP503

Regulation collected from pathway and interaction resources:
1. Myc (Myc proto-oncogene protein) induces transcription of Lenep [TFactS; PMID 11085504]